Organism: Monodelphis domestica
Source: TargetScanHuman 8.0
Method: default predictions from seed matches in 3' UTRs; a lower score predicts stronger repression; sites lie in this species' sequence aligned to the human 3' UTR, and genes are matched by the human symbol

Cumulative weighted context++ score -0.4 or lower (112):
AGO4, TBL1X, DNAJB6, INA, PPARD, FAM222B, BNIP3L, ANK1, NHERF1, DEK, SLC35F1, HIF1A, MLLT6, LMAN1, JOSD1, PTK2, SH3GL2, NSFL1C, EN2, PTPN11, DENND6A, LRRC14B, BLTP3A, PSD, RPRD1B,
SH2B3, SOX4, RHOC, DCUN1D4, JAZF1, SEZ6L2, FEM1C, PROX1, C17orf103, MTCL2, BCL9L, KMT5B, SLC10A7, PDE7B, UNC5D, EZH2, DENND1A, PAN3, VWC2L, PYURF, PPIP5K1, CDK6, KANK1, SNCB, LZTS3,
ANKRD54, CLVS1, DCP1A, USP10, KIRREL1, RARA, GATAD2A, ADRA2A, LYPLA1, SLC39A9, DESI2, C6orf47, TAF10, GBX2, THRB, CTDSPL2, CTD-2207O23.12, ZNF784, SIRT1, DCUN1D2, ZFP36L2, BRI3BP, CELF5, JMJD1C, PRRT4,
CLIP1, FPGS, CLNS1A, CLCN2, AMMECR1, FERMT2, CHST10, LHFPL3, VEZF1, PLEKHM1, VSTM2L, KLF11, SEH1L, ARHGEF3, C10orf118, ZCCHC14, TP53INP2, MON2, ZNF704, UPF2, ZMYND11, EPHA8, RCAN2, CLOCK, NFIB,
STOX2, DLST, SYNGR3, PDIK1L, MEGF11, TET2, NDUFAF2, MCU, TEAD1, BAZ1B, CNOT8, ERI1

Score from -0.4 to -0.2 (156):
JARID2, RAB3GAP1, GRID1, PAPPA, C15orf37, CUL5, VPS26A, FAM107B, SPRED1, YIPF5, ANKRD13B, CACNA1A, CALN1, TMEM189-UBE2V1, IPMK, LRATD1, AFF3, ZNF292, ELF2, NPTX1, KNTC1, NOVA1, NEUROD1, NBEA, NBR1,
IGLON5, RB1CC1, GPHN, PSME3, RHOBTB2, GGCX, SCRT1, CDK8, SFSWAP, SEMA4C, PPP6R3, NFIX, SNIP1, FOSL2, GALNTL6, MARCKS, PCMTD1, TRPS1, MGAT5B, LOC100024209, NRG2, SLC6A8, RELCH, RORB, FSD1,
UBE2V1, VIM, SCN1B, BHLHE40, TMEM178B, USP39, KMT2C, DTX1, PHF20, ARL5B, MINDY2, PPFIA4, TRIP11, RIBC1, SIM1, ZFPM2, AMIGO1, C16orf47, ZC3H7B, KIAA0930, SLFN12L, CD2AP, SLCO3A1, TP53INP1, PIP4K2C,
ARGLU1, MAPK10, LHX1, RELN, AKAP11, MICAL3, MIER2, DOT1L, MACF1, AKAP13, PCGF3, L3MBTL3, LOC100014558, ENG, VDAC2, YPEL4, MAFK, PDAP1, TIPARP, USP47, ACVR2B, SYNGR2, KAT6B, CDK14, RIMS2,
ZRANB1, CYP3A5, KDM5A, MBTD1, PPARGC1A, LSM14A, DCBLD2, ARRDC3, HOXA13, SLC6A17, NFIA, CCNYL1, CHERP, MFSD6, SNCAIP, RETREG3, MAPK6, HMGXB4, BAZ2B, RNF38, XRN1, PARP8, CSGALNACT2, ADGRL3, WWC1,
TMEM132C, TBL1Y, ENTPD1, DACH1, LOC100027452, TCF4, PEDS1, MST4, SOBP, ATP11C, KDM5C, GPR3, TENM1, IER5L, FRMD4A, SPEG, SLC30A1, RSF1, ZNF354C, DAAM2, GJA5, PHOX2B, WDR45B, SGTA, TUBB6,
ADGRL1, PRPF40A, ZEB2, ERBB4, ROCK2, EIF3J

Score weaker than -0.2, or not scored (117):
- PER2 (period circadian regulator 2)
- FIGN (fidgetin, microtubule severing factor)
- SOCS6 (suppressor of cytokine signaling 6)
- GINS2 (GINS complex subunit 2)
- FGF10 (fibroblast growth factor 10)
- ESS2 (ess-2 spliceosome associated protein)
- CASTOR2 (cytosolic arginine sensor for mTORC1 subunit 2)
- AEBP2 (AE binding protein 2)
- TENT4B (terminal nucleotidyltransferase 4B)
- SV2A (synaptic vesicle glycoprotein 2A)
- NR3C1 (nuclear receptor subfamily 3 group C member 1)
- AHCYL2 (adenosylhomocysteinase like 2)
- TULP4 (TUB like protein 4)
- ZBTB20 (zinc finger and BTB domain containing 20)
- FKBP15 (FKBP prolyl isomerase family member 15)
- SEMA6A (semaphorin 6A)
- SIN3A (SIN3 transcription regulator family member A)
- LMAN2L (lectin, mannose binding 2 like)
- PLD2 (phospholipase D2)
- PTP4A1 (protein tyrosine phosphatase 4A1)
- TSR1 (TSR1 ribosome maturation factor)
- APPBP2 (amyloid beta precursor protein binding protein 2)
- TLX1 (T cell leukemia homeobox 1)
- H3-3B (H3.3 histone B)
- ACVR2A (activin A receptor type 2A)
- DLG3 (discs large MAGUK scaffold protein 3)
- DNMT3A (DNA methyltransferase 3 alpha)
- TNIK (TRAF2 and NCK interacting kinase)
- HIPK3 (homeodomain interacting protein kinase 3)
- KAT6A (lysine acetyltransferase 6A)
- GID4 (GID complex subunit 4 homolog)
- RAB22A (RAB22A, member RAS oncogene family)
- LIMCH1 (LIM and calponin homology domains 1)
- C19orf66
- TBL3 (transducin beta like 3)
- MOGS (mannosyl-oligosaccharide glucosidase)
- MXD1 (MAX dimerization protein 1)
- MRAS (muscle RAS oncogene homolog)
- HSPA4L (heat shock protein family A (Hsp70) member 4 like)
- NIPBL (NIPBL cohesin loading factor)
- KIF21B (kinesin family member 21B)
- MTUS2 (microtubule associated scaffold protein 2)
- RMND5A (required for meiotic nuclear division 5 homolog A)
- SCYL2 (SCY1 like pseudokinase 2)
- ZNF609 (zinc finger protein 609)
- EIF4EBP1 (eukaryotic translation initiation factor 4E binding protein 1)
- UBP1 (upstream binding protein 1)
- RP11-315D16.2
- UNC5A (unc-5 netrin receptor A)
- ARRB1 (arrestin beta 1)
- ZBTB44 (zinc finger and BTB domain containing 44)
- GATAD2B (GATA zinc finger domain containing 2B)
- BRPF3 (bromodomain and PHD finger containing 3)
- STXBP6 (syntaxin binding protein 6)
- FAM169A (family with sequence similarity 169 member A)
- SLFN12
- ILDR2 (immunoglobulin like domain containing receptor 2)
- SHANK2 (SH3 and multiple ankyrin repeat domains 2)
- LCOR
- CACNA2D1 (calcium voltage-gated channel auxiliary subunit alpha2delta 1)
- STAG1 (STAG1 cohesin complex component)
- STXBP5 (syntaxin binding protein 5)
- CALML4 (calmodulin like 4)
- UBE2R2 (ubiquitin conjugating enzyme E2 R2)
- TCF12 (transcription factor 12)
- TJP1 (tight junction protein 1)
- MLXIP (MLX interacting protein)
- MSH6 (mutS homolog 6)
- DNAJC15
- LIMS1 (LIM zinc finger domain containing 1)
- ARHGEF40 (Rho guanine nucleotide exchange factor 40)
- SFMBT1 (Scm like with four mbt domains 1)
- BTG1 (BTG anti-proliferation factor 1)
- SOX5 (SRY-box transcription factor 5)
- RIMS4 (regulating synaptic membrane exocytosis 4)
- NLGN4X (neuroligin 4 X-linked)
- C19orf25
- EMB (embigin)
- LCMT2 (leucine carboxyl methyltransferase 2)
- KIAA1217 (KIAA1217 ortholog)
- CPEB4 (cytoplasmic polyadenylation element binding protein 4)
- IP6K1 (inositol hexakisphosphate kinase 1)
- CDK19 (cyclin dependent kinase 19)
- C6orf106
- NEBL (nebulette)
- GABRB1 (gamma-aminobutyric acid type A receptor subunit beta1)
- ZNF607
- TBC1D4 (TBC1 domain family member 4)
- FLNB (filamin B)
- GPRIN3 (GPRIN family member 3)
- ASXL2 (ASXL transcriptional regulator 2)
- USP49 (ubiquitin specific peptidase 49)
- PLLP (plasmolipin)
- MIEF2 (mitochondrial elongation factor 2)
- ATG7 (autophagy related 7)
- MTF2 (metal response element binding transcription factor 2)
- SESN3 (sestrin 3)
- EBF1 (EBF transcription factor 1)
- KPNA3 (karyopherin subunit alpha 3)
- RNF126 (ring finger protein 126)
- RNF150 (ring finger protein 150)
- QSOX1 (quiescin sulfhydryl oxidase 1)
- CADM1 (cell adhesion molecule 1)
- CNOT6L (CCR4-NOT transcription complex subunit 6 like)
- NPHP3 (nephrocystin 3)
- PCNX1 (pecanex 1)
- LNPEP (leucyl and cystinyl aminopeptidase)
- VANGL1 (VANGL planar cell polarity protein 1)
- PLCH2 (phospholipase C eta 2)
- KCNK3 (potassium two pore domain channel subfamily K member 3)
- SOCS5 (suppressor of cytokine signaling 5)
- LMTK2 (lemur tail kinase 2)
- DGKE (diacylglycerol kinase epsilon)
- ARHGAP19-SLIT1
- LOC100011919 (protein C-mannosyl-transferase DPY19L1)
- PPM1A (protein phosphatase, Mg2+/Mn2+ dependent 1A)
- TOM1 (target of myb1 membrane trafficking protein)

microRNA family: miR-138 (seed GCUGGUG)
Members: mdo-miR-138 AGCUGGUGUUGUGAAUC
